Organism: Acer truncatum
Source: MapMan bin assignment (PLAZA 5.0)

Platform subcomplex (3):
Atru.chr10.2003, Atru.chr12.67, Atru.chr6.2044

Arc lamp subcomplex (3):
Atru.chr2.2128, Atru.chr4.2785, Atru.chr7.1441_Atru.chr7.1442

Catalytic core subcomplex (4):
Atru.chr7.2312, Atru.chr3.600, Atru.chr10.1247, Atru.chr11.1746

MapMan bin: Cell cycle organisation > mitosis and meiosis > metaphase to anaphase transition > Anaphase-Promoting Complex/Cyclosome (APC/C)-dependent ubiquitination > APC/C E3 ubiquitin protein ligase complex
Identifier: 13.3.3.1.1
Parent bin: Cell cycle organisation > mitosis and meiosis > metaphase to anaphase transition > Anaphase-Promoting Complex/Cyclosome (APC/C)-dependent ubiquitination
Child terms with annotated genes: Cell cycle organisation > mitosis and meiosis > metaphase to anaphase transition > Anaphase-Promoting Complex/Cyclosome (APC/C)-dependent ubiquitination > APC/C E3 ubiquitin protein ligase complex > platform subcomplex (3); Cell cycle organisation > mitosis and meiosis > metaphase to anaphase transition > Anaphase-Promoting Complex/Cyclosome (APC/C)-dependent ubiquitination > APC/C E3 ubiquitin protein ligase complex > arc lamp subcomplex (3); Cell cycle organisation > mitosis and meiosis > metaphase to anaphase transition > Anaphase-Promoting Complex/Cyclosome (APC/C)-dependent ubiquitination > APC/C E3 ubiquitin protein ligase complex > catalytic core subcomplex (4)
